A KEGG organism pathway
Organism: Sorangium cellulosum So0157-2 (Prokaryotes > Bacteria > Myxococcota > Sorangium)
The steps and any description are KEGG's general ones. This genome's genes are matched to them by orthology.

Reactions:
  L-Tyrosine => L-Tyrosyl-tRNA(Tyr). ATP + L-Tyrosine + tRNA(Tyr) <=> AMP + Diphosphate + L-Tyrosyl-tRNA(Tyr) (R02918, EC 6.1.1.1). Catalysed by tyrosyl-tRNA synthetase: SCE1572_03570.
  L-Alanine => L-Alanyl-tRNA. ATP + L-Alanine + tRNA(Ala) <=> AMP + Diphosphate + L-Alanyl-tRNA (R03038, EC 6.1.1.7). Catalysed by alanyl-tRNA synthetase: SCE1572_31085, SCE1572_52225.
  L-Arginine => L-Arginyl-tRNA(Arg). ATP + L-Arginine + tRNA(Arg) <=> AMP + Diphosphate + L-Arginyl-tRNA(Arg) (R03646, EC 6.1.1.19). Catalysed by arginyl-tRNA synthetase: SCE1572_44265.
  L-Asparagine => L-Asparaginyl-tRNA(Asn). ATP + L-Asparagine + tRNA(Asn) <=> AMP + Diphosphate + L-Asparaginyl-tRNA(Asn) (R03648, EC 6.1.1.22). Catalysed by asparaginyl-tRNA synthetase: asnC (SCE1572_35240).
  L-Asparaginyl-tRNA(Asn) => L-Aspartyl-tRNA(Asn). L-Asparaginyl-tRNA(Asn) + L-Glutamate + Orthophosphate + ADP <=> L-Aspartyl-tRNA(Asn) + L-Glutamine + ATP + H2O (R04212, EC 6.3.5.6). Catalysed by aspartyl-tRNA(Asn)/glutamyl-tRNA(Gln) amidotransferase subunit A: SCE1572_25880; aspartyl-tRNA(Asn)/glutamyl-tRNA(Gln) amidotransferase subunit B: gatB (SCE1572_03680); aspartyl-tRNA(Asn)/glutamyl-tRNA(Gln) amidotransferase subunit C: SCE1572_25875.
  L-Cysteine => L-Cysteinyl-tRNA(Cys). ATP + L-Cysteine + tRNA(Cys) <=> AMP + Diphosphate + L-Cysteinyl-tRNA(Cys) (R03650, EC 6.1.1.16). Catalysed by cysteinyl-tRNA synthetase: SCE1572_32635.
  L-Glutamine => Glutaminyl-tRNA. ATP + L-Glutamine + tRNA(Gln) <=> AMP + Diphosphate + Glutaminyl-tRNA (R03652, EC 6.1.1.18). Catalysed by glutaminyl-tRNA synthetase: SCE1572_50085.
  Glutaminyl-tRNA => L-Glutamyl-tRNA(Gln). Glutaminyl-tRNA + L-Glutamate + Orthophosphate + ADP <=> L-Glutamyl-tRNA(Gln) + L-Glutamine + ATP + H2O (R03905, EC 6.3.5.7). Catalysed by aspartyl-tRNA(Asn)/glutamyl-tRNA(Gln) amidotransferase subunit A: SCE1572_25880; aspartyl-tRNA(Asn)/glutamyl-tRNA(Gln) amidotransferase subunit B: gatB; aspartyl-tRNA(Asn)/glutamyl-tRNA(Gln) amidotransferase subunit C: SCE1572_25875.
  Glycine => Glycyl-tRNA(Gly). ATP + Glycine + tRNA(Gly) <=> AMP + Diphosphate + Glycyl-tRNA(Gly) (R03654, EC 6.1.1.14). Catalysed by glycyl-tRNA synthetase alpha chain: SCE1572_03290; glycyl-tRNA synthetase beta chain: SCE1572_46115.
  L-Histidine => L-Histidyl-tRNA(His). ATP + L-Histidine + tRNA(His) <=> AMP + Diphosphate + L-Histidyl-tRNA(His) (R03655, EC 6.1.1.21). Catalysed by histidyl-tRNA synthetase: SCE1572_27685.
  L-Isoleucine => L-Isoleucyl-tRNA(Ile). ATP + L-Isoleucine + tRNA(Ile) <=> AMP + Diphosphate + L-Isoleucyl-tRNA(Ile) (R03656, EC 6.1.1.5). Catalysed by isoleucyl-tRNA synthetase: SCE1572_25675.
  L-Leucine => L-Leucyl-tRNA. ATP + L-Leucine + tRNA(Leu) <=> AMP + Diphosphate + L-Leucyl-tRNA (R03657, EC 6.1.1.4). Catalysed by leucyl-tRNA synthetase: SCE1572_43065.
  L-Lysine => L-Lysyl-tRNA. ATP + L-Lysine + tRNA(Lys) <=> AMP + Diphosphate + L-Lysyl-tRNA (R03658, EC 6.1.1.6). Catalysed by lysyl-tRNA synthetase, class II: SCE1572_10375.
  L-Methionine => L-Methionyl-tRNA. ATP + L-Methionine + tRNA(Met) <=> AMP + Diphosphate + L-Methionyl-tRNA (R03659, EC 6.1.1.10). Catalysed by methionyl-tRNA synthetase: SCE1572_00720, metG (SCE1572_45295).
  L-Methionyl-tRNA + 10-Formyltetrahydrofolate <=> Tetrahydrofolate + N-Formylmethionyl-tRNA (R03940, EC 2.1.2.9). Catalysed by methionyl-tRNA formyltransferase: SCE1572_30420, SCE1572_45765.
  L-Phenylalanine => L-Phenylalanyl-tRNA(Phe). ATP + L-Phenylalanine + tRNA(Phe) <=> AMP + Diphosphate + L-Phenylalanyl-tRNA(Phe) (R03660, EC 6.1.1.20). Catalysed by phenylalanyl-tRNA synthetase alpha chain: pheS (SCE1572_20545); phenylalanyl-tRNA synthetase beta chain: SCE1572_20540.
  L-Proline => L-Prolyl-tRNA(Pro). ATP + L-Proline + tRNA(Pro) <=> AMP + Diphosphate + L-Prolyl-tRNA(Pro) (R03661, EC 6.1.1.15). Catalysed by prolyl-tRNA synthetase: SCE1572_22655.
  L-Serine => L-Seryl-tRNA(Ser). ATP + L-Serine + tRNA(Ser) <=> AMP + Diphosphate + L-Seryl-tRNA(Ser) (R03662, EC 6.1.1.11). Catalysed by seryl-tRNA synthetase: SCE1572_47375.
  L-Threonine => L-Threonyl-tRNA(Thr). ATP + L-Threonine + tRNA(Thr) <=> AMP + Diphosphate + L-Threonyl-tRNA(Thr) (R03663, EC 6.1.1.3). Catalysed by threonyl-tRNA synthetase: SCE1572_27360, SCE1572_38040.
  L-Tryptophan => L-Tryptophanyl-tRNA(Trp). ATP + L-Tryptophan + tRNA(Trp) <=> AMP + Diphosphate + L-Tryptophanyl-tRNA(Trp) (R03664, EC 6.1.1.2). Catalysed by tryptophanyl-tRNA synthetase: SCE1572_37315, SCE1572_42945.
  L-Valine => L-Valyl-tRNA(Val). ATP + L-Valine + tRNA(Val) <=> AMP + Diphosphate + L-Valyl-tRNA(Val) (R03665, EC 6.1.1.9). Catalysed by valyl-tRNA synthetase: valS (SCE1572_31185).
  L-Aspartate => L-Aspartyl-tRNA(Asp). tRNA(Asp) + L-Aspartate + ATP <=> L-Aspartyl-tRNA(Asp) + Diphosphate + AMP (R05577, EC 6.1.1.12). Catalysed by aspartyl-tRNA synthetase: aspS (SCE1572_48285).
  L-Glutamate => L-Glutamyl-tRNA(Glu). tRNA(Glu) + L-Glutamate + ATP <=> L-Glutamyl-tRNA(Glu) + Diphosphate + AMP (R05578, EC 6.1.1.17). Catalysed by glutamyl-tRNA synthetase: SCE1572_03990.
  L-Serine => L-Seryl-tRNA(Sec). ATP + L-Serine + tRNA(Sec) <=> AMP + Diphosphate + L-Seryl-tRNA(Sec) (R08218, EC 6.1.1.11). Catalysed by seryl-tRNA synthetase: SCE1572_47375.

Other genes on the map:
  SCE1572_33670: tRNA-Ala [K14218]
  SCE1572_02655: tRNA-Ala [K14218]
  SCE1572_40630: tRNA-Ala [K14218]
  SCE1572_15480: tRNA-Ala [K14218]
  SCE1572_47260: tRNA-Arg [K14219]
  SCE1572_08715: tRNA-Arg [K14219]
  SCE1572_12565: tRNA-Arg [K14219]
  SCE1572_15285: tRNA-Arg [K14219]
  SCE1572_15515: tRNA-Arg [K14219]
  SCE1572_33680: tRNA-Arg [K14219]
  SCE1572_33700: tRNA-Asn [K14220]
  SCE1572_07900: tRNA-Asn [K14220]
  SCE1572_21715: tRNA-Asp [K14221]
  SCE1572_02595: tRNA-Cys [K14222]
  SCE1572_17095: tRNA-Gln [K14223]
  SCE1572_45340: tRNA-Gln [K14223]
  SCE1572_25090: tRNA-Glu [K14224]
  SCE1572_17090: tRNA-Glu [K14224]
  SCE1572_23045: tRNA-Gly [K14225]
  SCE1572_03015: tRNA-Gly [K14225]
  SCE1572_33665: tRNA-Gly [K14225]
  SCE1572_23685: tRNA-Gly [K14225]
  SCE1572_37765: tRNA-Gly [K14225]
  SCE1572_37160: tRNA-His [K14226]
  SCE1572_15475: tRNA-Ile [K14227]
  SCE1572_43120: tRNA-Ile [K14227]
  SCE1572_00135: tRNA-Leu [K14228]
  SCE1572_25820: tRNA-Leu [K14228]
  SCE1572_33655: tRNA-Leu [K14228]
  SCE1572_43350: tRNA-Leu [K14228]
  SCE1572_36135: tRNA-Leu [K14228]
  SCE1572_49940: tRNA-Leu [K14228]
  SCE1572_51210: tRNA-Leu [K14228]
  SCE1572_19195: tRNA-Lys [K14229]
  SCE1572_33705: tRNA-Lys [K14229]
  SCE1572_47255: tRNA-Lys [K14229]
  SCE1572_22730: tRNA-Met [K14230]
  SCE1572_22700: tRNA-Met [K14230]
  SCE1572_03865: tRNA-Met [K14230]
  SCE1572_03875: tRNA-Met [K14230]
  SCE1572_14605: tRNA-Phe [K14231]
  SCE1572_04240: tRNA-Pro [K14232]
  SCE1572_10915: tRNA-Pro [K14232]
  SCE1572_33660: tRNA-Pro [K14232]
  SCE1572_33695: tRNA-Pro [K14232]
  SCE1572_12555: tRNA-Pro [K14232]
  SCE1572_43010: tRNA-Ser [K14233]
  SCE1572_43015: tRNA-Ser [K14233]
  SCE1572_47990: tRNA-Ser [K14233]
  SCE1572_48275: tRNA-Ser [K14233]
  SCE1572_30450: tRNA-Thr [K14234]
  SCE1572_03005: tRNA-Thr [K14234]
  SCE1572_03020: tRNA-Thr [K14234]
  SCE1572_03035: tRNA-Trp [K14235]
  SCE1572_03010: tRNA-Tyr [K14236]
  SCE1572_21720: tRNA-Val [K14237]
  SCE1572_27310: tRNA-Val [K14237]
  SCE1572_27355: tRNA-Val [K14237]

Name of this pathway: Aminoacyl-tRNA biosynthesis - Sorangium cellulosum So0157-2
KEGG pathway scu00970
Class: Genetic Information Processing > Translation
